# Sulfoquinovose metabolism - Pseudarthrobacter defluvii
KEGG pathway pdel00566
Organism: Pseudarthrobacter defluvii (Prokaryotes > Bacteria > Actinomycetota > Pseudarthrobacter)
Genes are placed on KEGG's reference pathway by orthology. The organism may not use every step.
Only part of this genome's gene assignments is listed here.

Sulfoquinovose degradation, sulfoglycolytic Embden-Meyerhof pathway, beta-sulfoquinovose => (S)-DHPS (module M01049, partly present):
1. 6-Sulfo-beta-D-quinovose <=> 6-Deoxy-6-sulfo-D-fructose (R10765, EC 5.3.1.31). Catalysed by sulfoquinovose isomerase: JCQ34_04395.
2. 6-Deoxy-6-sulfo-D-fructose => 6-Deoxy-6-sulfo-D-fructose 1-phosphate. ATP + 6-Deoxy-6-sulfo-D-fructose <=> ADP + 6-Deoxy-6-sulfo-D-fructose 1-phosphate (R10970, EC 2.7.1.184). Catalysed by sulfofructose kinase: JCQ34_04430.
3. 6-Deoxy-6-sulfo-D-fructose 1-phosphate => (2S)-3-Sulfolactaldehyde. 6-Deoxy-6-sulfo-D-fructose 1-phosphate <=> Glycerone phosphate + (2S)-3-Sulfolactaldehyde (R10760, EC 4.1.2.57). Catalysed by sulfofructosephosphate aldolase: JCQ34_04425.
4. (2S)-3-Sulfolactaldehyde => (2S)-2,3-Dihydroxypropane-1-sulfonate. Reaction R10719.
